A KEGG organism pathway
Organism: Stygiolobus azoricus (Prokaryotes > Archaea > Thermoproteota > Stygiolobus)
Derived from the reference map by orthology, which does not show that the pathway is active here.

Reactions:
- D-Mannose 1-phosphate => GDP-mannose. GTP + D-Mannose 1-phosphate <=> Diphosphate + GDP-mannose (R00885, EC 2.7.7.13). Catalysed by mannose-1-phosphate guanylyltransferase: D1868_08295.
- D-Fructose 1,6-bisphosphate => D-Fructose 6-phosphate. D-Fructose 1,6-bisphosphate + H2O <=> D-Fructose 6-phosphate + Orthophosphate (R00762, EC 3.1.3.11). Catalysed by fructose 1,6-bisphosphate aldolase/phosphatase: D1868_01925.
- D-Fructose 1,6-bisphosphate <=> D-Glyceraldehyde 3-phosphate. D-Fructose 1,6-bisphosphate <=> Glycerone phosphate + D-Glyceraldehyde 3-phosphate (R01068, EC 4.1.2.13). Catalysed by fructose 1,6-bisphosphate aldolase/phosphatase: D1868_01925; fructose-bisphosphate aldolase, class I: D1868_08650.
- D-Glyceraldehyde 3-phosphate <=> Glycerone phosphate (R01015, EC 5.3.1.1). Catalysed by triosephosphate isomerase (TIM): tpiA (D1868_09790).
- D-Fructose 1-phosphate <=> Glycerone phosphate + D-Glyceraldehyde (R02568, EC 4.1.2.13). Catalysed by fructose 1,6-bisphosphate aldolase/phosphatase: D1868_01925; fructose-bisphosphate aldolase, class I: D1868_08650.
- D-Sorbitol <=> D-Fructose. D-Sorbitol + NAD+ <=> D-Fructose + NADH + H+ (R00875, EC 1.1.1.14). Catalysed by L-iditol 2-dehydrogenase: D1868_08570.
- L-Fuculose 1-phosphate => (S)-Lactaldehyde + Glycerone phosphate. L-Fuculose 1-phosphate <=> Glycerone phosphate + (S)-Lactaldehyde (R02262, EC 4.1.2.17). Catalysed by L-fuculose-phosphate aldolase: D1868_06470.

Name of this pathway: Fructose and mannose metabolism - Stygiolobus azoricus
KEGG pathway sazo00051
Class: Metabolism > Carbohydrate metabolism

Modules complete in this genome:
- GDP-Man biosynthesis, Fru-6P => GDP-Man (M01000)
